Organism: Zea mays
Source: MapMan bin assignment (PLAZA 5.0)

Polar (14):
- Zm00001eb036380
- LOC109942375 (auxin efflux carrier component 2)
- LOC103654258 (auxin efflux carrier component 1a)
- LOC100273930 (uncharacterized LOC100273930)
- LOC103627718 (auxin efflux carrier component 1a)
- LOC103633920
- LOC100125650 (barren inflorescence 2)
- LOC103638021 (probable auxin efflux carrier component 3b)
- LOC100273056 (uncharacterized LOC100273056)
- LOC103637824 (probable auxin efflux carrier component 1c)
- LOC100191787 (uncharacterized LOC100191787)
- LOC100381964 (uncharacterized LOC100381964)
- LOC100285745 (uncharacterized LOC100285745)
- LOC100383548 (uncharacterized LOC100383548)

Efflux transporter (10):
- LOC100281451 (uncharacterized LOC100281451)
- LOC100281987 (uncharacterized LOC100281987)
- LOC103632939 (protein PIN-LIKES 3)
- LOC103649399 (protein PIN-LIKES 7-like)
- LOC103651075 (uncharacterized LOC103651075)
- Zm00001eb110990
- Zm00001eb126590
- Zm00001eb312840
- Zm00001eb418080
- Zm00001eb422020

Efflux transporter (2):
LOC103642112, LOC103645864

MapMan bin: Phytohormone action > auxin > transport
Identifier: 11.2.4
Parent bin: Phytohormone action > auxin
Child terms with annotated genes: Phytohormone action > auxin > transport > polar auxin transport (14); Phytohormone action > auxin > transport > auxin efflux transporter (PILS) (10); Phytohormone action > auxin > transport > auxin efflux transporter (ABCB19) (2)
